Rnase2
Organism: Rattus norvegicus (translated from human by orthology)
Identifier: Q5WN11

Regulation collected from pathway and interaction resources:
- A6HHW0 activates Rnase2 [SIGNOR; PMID 18694936]
- Spi1 acts on Rnase2 [SPIKE; PMID 9490699]
- Signalling regulators without a cited paper, each activates Rnase2: A6HHD5, Ccl11, Ccl7, Il5 [Wang]
- Gata1 (Erythroid transcription factor) induces transcription of Rnase2 [HTRI, HTRIdb, DoRothEA confidence D; PMID 19279013]
- Gata2 (Endothelial transcription factor GATA-2) induces transcription of Rnase2 [HTRI, HTRIdb, Pavlidis2021, DoRothEA confidence D; PMID 19279013]
- Hnf4a induces transcription of Rnase2 [DoRothEA-A, ExTRI, HTRI, HTRIdb, NTNU.Curated, PAZAR, TRRUST, DoRothEA confidence A; PMID 19115260]
- Spi1 induces transcription of Rnase2 [ARACNe-GTEx, DoRothEA-A, ExTRI, HTRI, HTRIdb, PAZAR, RegNetwork, TRED, TRRUST, DoRothEA confidence A; PMID 9490699]